A KEGG organism pathway
Organism: Pseudomonas fulva (Prokaryotes > Bacteria > other Gammaproteobacteria > Pseudomonas)
The steps and any description are KEGG's general ones. This genome's genes are matched to them by orthology.

Reaction sequence 1:
Step 1: L-Glutamate => L-Glutamyl-tRNA(Glu). tRNA(Glu) + L-Glutamate + ATP <=> L-Glutamyl-tRNA(Glu) + Diphosphate + AMP (R05578, EC 6.1.1.17). Catalysed by glutamyl-tRNA synthetase: Psefu_3083.
Step 2: L-Glutamyl-tRNA(Glu) => (S)-4-Amino-5-oxopentanoate. L-Glutamyl-tRNA(Glu) + NADPH + H+ <=> (S)-4-Amino-5-oxopentanoate + tRNA(Glu) + NADP+ (R04109, EC 1.2.1.70). Catalysed by glutamyl-tRNA reductase: Psefu_0925.
Step 3: (S)-4-Amino-5-oxopentanoate => 5-Aminolevulinate. 5-Aminolevulinate <=> (S)-4-Amino-5-oxopentanoate (R02272, EC 5.4.3.8). Catalysed by glutamate-1-semialdehyde 2,1-aminomutase: Psefu_2354, Psefu_1211, Psefu_3449.
Step 4: 5-Aminolevulinate => Porphobilinogen. 2 5-Aminolevulinate <=> Porphobilinogen + 2 H2O (R00036, EC 4.2.1.24). Catalysed by porphobilinogen synthase: Psefu_4202.
Step 5: Porphobilinogen => Hydroxymethylbilane. 4 Porphobilinogen + H2O <=> Hydroxymethylbilane + 4 Ammonia (R00084, EC 2.5.1.61). Catalysed by hydroxymethylbilane synthase: Psefu_0400.
Step 6: Hydroxymethylbilane => Uroporphyrinogen III. Hydroxymethylbilane <=> Uroporphyrinogen III + H2O (R03165, EC 4.2.1.75). Catalysed by uroporphyrinogen-III synthase: Psefu_0401.
Step 7: Uroporphyrinogen III => Coproporphyrinogen III. Uroporphyrinogen III <=> Coproporphyrinogen III + 4 CO2 (R03197, EC 4.1.1.37). Catalysed by uroporphyrinogen decarboxylase: Psefu_0432.
Step 8: Coproporphyrinogen III => Protoporphyrinogen IX. Coproporphyrinogen III + Oxygen <=> Protoporphyrinogen IX + 2 CO2 + 2 H2O (R03220, EC 1.3.3.3). Catalysed by coproporphyrinogen III oxidase: Psefu_0049. Alternatively: Coproporphyrinogen III + 2 S-Adenosyl-L-methionine <=> Protoporphyrinogen IX + 2 CO2 + 2 L-Methionine + 2 5'-Deoxyadenosine (R06895, EC 1.3.98.3). Catalysed by oxygen-independent coproporphyrinogen III oxidase: Psefu_2875.
Step 9: Protoporphyrinogen IX => Protoporphyrin. Protoporphyrinogen IX + 3 Acceptor <=> Protoporphyrin + 3 Reduced acceptor (R12605, EC 1.3.99.-). Catalysed by protoporphyrinogen IX oxidase: Psefu_0615, Psefu_2632.
Step 10: Protoporphyrin => Heme. Protoporphyrin + Fe2+ <=> Heme + 2 H+ (R00310, EC 4.98.1.1). Catalysed by protoporphyrin/coproporphyrin ferrochelatase: Psefu_0940.

Reaction sequence 2:
Step 1: Cob(II)yrinate a,c diamide => Adenosyl cobyrinate a,c diamide. 2 ATP + 2 Cob(II)yrinate a,c diamide + [Reduced NADPH---hemoprotein reductase] <=> 2 Triphosphate + 2 Adenosyl cobyrinate a,c diamide + [Oxidized NADPH---hemoprotein reductase] (R12184, EC 2.5.1.17). Catalysed by cob(I)alamin adenosyltransferase: Psefu_3550; cob(I)alamin adenosyltransferase: Psefu_1874.
Step 2: Adenosyl cobyrinate a,c diamide => Adenosyl cobyrinate hexaamide. Adenosyl cobyrinate a,c diamide + 4 L-Glutamine + 4 ATP + 4 H2O <=> Adenosyl cobyrinate hexaamide + 4 L-Glutamate + 4 Orthophosphate + 4 ADP (R05225, EC 6.3.5.10). Catalysed by adenosylcobyric acid synthase: Psefu_1879.
Step 3: Adenosyl cobyrinate hexaamide => Adenosyl cobinamide. ATP + Adenosyl cobyrinate hexaamide + (R)-1-Aminopropan-2-ol <=> ADP + Orthophosphate + Adenosyl cobinamide (R07302, EC 6.3.1.10). Catalysed by cobalamin biosynthesis protein CobC: Psefu_1878; adenosylcobinamide-phosphate synthase: Psefu_1877.
Step 4: Adenosyl cobinamide => Adenosyl cobinamide phosphate. Adenosyl cobinamide + ATP <=> Adenosyl cobinamide phosphate + ADP (R05221, EC 2.7.1.156). Catalysed by adenosylcobinamide kinase / adenosylcobinamide-phosphate guanylyltransferase: Psefu_1880. Alternatively: Adenosyl cobinamide + GTP <=> Adenosyl cobinamide phosphate + GDP (R06558, EC 2.7.1.156). Catalysed by adenosylcobinamide kinase / adenosylcobinamide-phosphate guanylyltransferase: Psefu_1880.
Alternative to steps 3-4: Adenosyl cobyrinate hexaamide => Adenosyl cobinamide phosphate. Adenosyl cobyrinate hexaamide + D-1-Aminopropan-2-ol O-phosphate + ATP <=> Adenosyl cobinamide phosphate + ADP + Orthophosphate (R06529, EC 6.3.1.10). Catalysed by cobalamin biosynthesis protein CobC: Psefu_1878; adenosylcobinamide-phosphate synthase: Psefu_1877.
Step 5: Adenosyl cobinamide phosphate => Adenosine-GDP-cobinamide. Adenosyl cobinamide phosphate + GTP <=> Adenosine-GDP-cobinamide + Diphosphate (R05222, EC 2.7.7.62). Catalysed by adenosylcobinamide kinase / adenosylcobinamide-phosphate guanylyltransferase: Psefu_1880.
Step 6: New starting compound: Dimethylbenzimidazole => N1-(5-Phospho-alpha-D-ribosyl)-5,6-dimethylbenzimidazole. Nicotinate D-ribonucleotide + Dimethylbenzimidazole <=> Nicotinate + N1-(5-Phospho-alpha-D-ribosyl)-5,6-dimethylbenzimidazole + H+ (R04148, EC 2.4.2.21). Catalysed by nicotinate-nucleotide--dimethylbenzimidazole phosphoribosyltransferase: Psefu_1881.
Step 7: N1-(5-Phospho-alpha-D-ribosyl)-5,6-dimethylbenzimidazole => alpha-Ribazole. N1-(5-Phospho-alpha-D-ribosyl)-5,6-dimethylbenzimidazole + H2O <=> alpha-Ribazole + Orthophosphate (R04594, EC 3.1.3.73). Catalysed by alpha-ribazole phosphatase: Psefu_1882.
Step 8: Adenosine-GDP-cobinamide + alpha-Ribazole => Cobamide coenzyme. Cobamide coenzyme + GMP <=> Adenosine-GDP-cobinamide + alpha-Ribazole (R05223, EC 2.7.8.26). Catalysed by adenosylcobinamide-GDP ribazoletransferase: Psefu_1883.

Reaction sequence 3:
Step 1: L-Glutamyl-tRNA(Glu) => (S)-4-Amino-5-oxopentanoate. Reaction R04109 (Psefu_0925), as in step 2 of reaction sequence 1.
Step 2: (S)-4-Amino-5-oxopentanoate => 5-Aminolevulinate. Reaction R02272 (Psefu_2354, Psefu_1211, Psefu_3449), as in step 3 of reaction sequence 1.
Step 3: 5-Aminolevulinate => Porphobilinogen. Reaction R00036 (Psefu_4202), as in step 4 of reaction sequence 1.
Step 4: Porphobilinogen => Hydroxymethylbilane. Reaction R00084 (Psefu_0400), as in step 5 of reaction sequence 1.
Step 5: Hydroxymethylbilane => Uroporphyrinogen III. Reaction R03165 (Psefu_0401), as in step 6 of reaction sequence 1.
Step 6: Uroporphyrinogen III => Precorrin 2. 2 S-Adenosyl-L-methionine + Uroporphyrinogen III <=> 2 S-Adenosyl-L-homocysteine + Precorrin 2 (R03194, EC 2.1.1.107). Catalysed by uroporphyrin-III C-methyltransferase / precorrin-2 dehydrogenase / sirohydrochlorin ferrochelatase: Psefu_2338; uroporphyrin-III C-methyltransferase: Psefu_3355; uroporphyrin-III C-methyltransferase: Psefu_0402.
Step 7: Precorrin 2 => Sirohydrochlorin. Precorrin 2 + NAD+ <=> Sirohydrochlorin + NADH + H+ (R03947, EC 1.3.1.76). Catalysed by uroporphyrin-III C-methyltransferase / precorrin-2 dehydrogenase / sirohydrochlorin ferrochelatase: Psefu_2338.
Step 8: Sirohydrochlorin => Siroheme. Siroheme + 2 H+ <=> Fe2+ + Sirohydrochlorin (R02864, EC 4.99.1.4). Catalysed by uroporphyrin-III C-methyltransferase / precorrin-2 dehydrogenase / sirohydrochlorin ferrochelatase: Psefu_2338.

Reaction sequence 4:
Step 1: Uroporphyrinogen III => Precorrin 2. Reaction R03194 (Psefu_2338, Psefu_3355, Psefu_0402), as in step 6 of reaction sequence 3.
Step 2: Precorrin 2 => Precorrin 3A. S-Adenosyl-L-methionine + Precorrin 2 <=> S-Adenosyl-L-homocysteine + Precorrin 3A + H+ (R03948, EC 2.1.1.130). Catalysed by precorrin-2/cobalt-factor-2 C20-methyltransferase: Psefu_0054.
Step 3: Precorrin 3A => Precorrin 3B. Precorrin 3A + Oxygen + NADH + H+ <=> Precorrin 3B + NAD+ + H2O (R05217, EC 1.14.13.83). Catalysed by precorrin-3B synthase: Psefu_0056.
Step 4: Precorrin 3B => Precorrin 4. S-Adenosyl-L-methionine + Precorrin 3B <=> S-Adenosyl-L-homocysteine + Precorrin 4 (R05180, EC 2.1.1.131). Catalysed by cobalt-precorrin 5A hydrolase / cobalt-factor III methyltransferase / precorrin-3B C17-methyltransferase: Psefu_0053.
Step 5: Precorrin 4 => Precorrin 5. S-Adenosyl-L-methionine + Precorrin 4 <=> S-Adenosyl-L-homocysteine + Precorrin 5 (R05181, EC 2.1.1.133). Catalysed by precorrin-4/cobalt-precorrin-4 C11-methyltransferase: Psefu_4442.
Step 6: Precorrin 5 => Precorrin 6X. Precorrin 6X + Acetate + S-Adenosyl-L-homocysteine <=> Precorrin 5 + S-Adenosyl-L-methionine + H2O (R05219, EC 2.1.1.152). Catalysed by precorrin-6A synthase: Psefu_2670.
Step 7: Precorrin 6X => Precorrin 6Y. Precorrin 6Y + NADP+ <=> Precorrin 6X + NADPH + H+ (R05150, EC 1.3.1.54). Catalysed by precorrin-6A/cobalt-precorrin-6A reductase: Psefu_0058.
Step 8: Precorrin 6Y => Precorrin 8X. 2 S-Adenosyl-L-methionine + Precorrin 6Y <=> 2 S-Adenosyl-L-homocysteine + Precorrin 8X + CO2 (R05149, EC 2.1.1.132). Catalysed by precorrin-6B C5,15-methyltransferase / cobalt-precorrin-6B C5,C15-methyltransferase: Psefu_0057.
Step 9: Precorrin 8X <=> Hydrogenobyrinate (R05177, EC 5.4.99.61). Catalysed by precorrin-8X/cobalt-precorrin-8 methylmutase: Psefu_0055.
Step 10: Hydrogenobyrinate => Hydrogenobyrinate a,c diamide. Hydrogenobyrinate + 2 L-Glutamine + 2 ATP + 2 H2O <=> Hydrogenobyrinate a,c diamide + 2 Orthophosphate + 2 L-Glutamate + 2 ADP (R05224, EC 6.3.5.9). Catalysed by cobyrinic acid a,c-diamide synthase: Psefu_1875.
Step 11: Hydrogenobyrinate a,c diamide => Cob(II)yrinate a,c diamide. Hydrogenobyrinate a,c diamide + Cobalt ion + ATP + H2O <=> Cob(II)yrinate a,c diamide + Orthophosphate + ADP + H+ (R05227, EC 6.6.1.2). Catalysed by cobaltochelatase CobN: Psefu_4437.

Reaction sequence 5 (genes listed for only part of it):
Step 1: Uroporphyrinogen III => Precorrin 2. Reaction R03194 (Psefu_2338, Psefu_3355, Psefu_0402), as in step 6 of reaction sequence 3.
Step 2: Precorrin 2 => Sirohydrochlorin. Reaction R03947 (Psefu_2338), as in step 7 of reaction sequence 3.
Step 3: Sirohydrochlorin => Cobalt-sirohydrochlorin. Reaction R05807. No gene is listed for this step.
Step 4: Cobalt-sirohydrochlorin => Cobalt-factor III. Cobalt-sirohydrochlorin + S-Adenosyl-L-methionine <=> Cobalt-factor III + S-Adenosyl-L-homocysteine (R05808, EC 2.1.1.151). Catalysed by precorrin-2/cobalt-factor-2 C20-methyltransferase: Psefu_0054.
Step 5: Cobalt-factor III => Cobalt-precorrin 4. S-Adenosyl-L-methionine + Cobalt-factor III + Reduced acceptor <=> S-Adenosyl-L-homocysteine + Cobalt-precorrin 4 + Acceptor (R11580, EC 2.1.1.272). Catalysed by cobalt-precorrin 5A hydrolase / cobalt-factor III methyltransferase / precorrin-3B C17-methyltransferase: Psefu_0053.
Step 6: Cobalt-precorrin 4 => Cobalt-precorrin 5A. Cobalt-precorrin 4 + S-Adenosyl-L-methionine <=> Cobalt-precorrin 5A + S-Adenosyl-L-homocysteine (R05810, EC 2.1.1.271). Catalysed by precorrin-4/cobalt-precorrin-4 C11-methyltransferase: Psefu_4442.
Step 7: Cobalt-precorrin 5A => Cobalt-precorrin 5B. Cobalt-precorrin 5A + H2O <=> Cobalt-precorrin 5B + Acetaldehyde (R07772, EC 3.7.1.12). Catalysed by cobalt-precorrin 5A hydrolase: Psefu_4441; cobalt-precorrin 5A hydrolase / cobalt-factor III methyltransferase / precorrin-3B C17-methyltransferase: Psefu_0053.
Step 8: Cobalt-precorrin 5B => Cobalt-precorrin 6. Reaction R07773. No gene is listed for this step.
Step 9: Cobalt-precorrin 6 => Cobalt-dihydro-precorrin 6. Cobalt-precorrin 6 + NADH + H+ <=> Cobalt-dihydro-precorrin 6 + NAD+ (R05812, EC 1.3.1.106). Catalysed by precorrin-6A/cobalt-precorrin-6A reductase: Psefu_0058.
Step 10: Cobalt-dihydro-precorrin 6 => Cobalt-precorrin 7. Cobalt-dihydro-precorrin 6 + S-Adenosyl-L-methionine <=> Cobalt-precorrin 7 + S-Adenosyl-L-homocysteine + CO2 (R07774, EC 2.1.1.196). Catalysed by precorrin-6B C5,15-methyltransferase / cobalt-precorrin-6B C5,C15-methyltransferase: Psefu_0057.
Step 11: Cobalt-precorrin 7 => Cobalt-precorrin 8. Cobalt-precorrin 7 + S-Adenosyl-L-methionine <=> Cobalt-precorrin 8 + S-Adenosyl-L-homocysteine (R07775, EC 2.1.1.289). Catalysed by precorrin-6B C5,15-methyltransferase / cobalt-precorrin-6B C5,C15-methyltransferase: Psefu_0057.
Step 12: Cobalt-precorrin 8 <=> Cobyrinate (R05814, EC 5.4.99.60). Catalysed by precorrin-8X/cobalt-precorrin-8 methylmutase: Psefu_0055.
Step 13: Cobyrinate => Cob(II)yrinate a,c diamide. Cobyrinate + 2 L-Glutamine + 2 ATP + 2 H2O <=> Cob(II)yrinate a,c diamide + 2 L-Glutamate + 2 ADP + 2 Orthophosphate (R05815, EC 6.3.5.11). Catalysed by cobyrinic acid a,c-diamide synthase: Psefu_1875.

Further reactions:
Coproporphyrin III => Fe-coproporphyrin III. Fe-coproporphyrin III + 2 H+ <=> Coproporphyrin III + Fe2+ (R11329, EC 4.99.1.9). Catalysed by protoporphyrin/coproporphyrin ferrochelatase: Psefu_0940.
Glycine => 5-Aminolevulinate. Succinyl-CoA + Glycine <=> 5-Aminolevulinate + CoA + CO2 (R00830, EC 2.3.1.37). Catalysed by 5-aminolevulinate synthase: Psefu_2141.
Cob(I)yrinate a,c diamide => Adenosyl cobyrinate a,c diamide. Cob(I)yrinate a,c diamide + ATP <=> Adenosyl cobyrinate a,c diamide + Triphosphate (R05220, EC 2.5.1.17). Catalysed by cob(I)alamin adenosyltransferase: Psefu_3550; cob(I)alamin adenosyltransferase: Psefu_1874.
Uroporphyrinogen I => Coproporphyrinogen I. Uroporphyrinogen I <=> Coproporphyrinogen I + 4 CO2 (R04972, EC 4.1.1.37). Catalysed by uroporphyrinogen decarboxylase: Psefu_0432.
Protoporphyrin => Magnesium protoporphyrin. ATP + Protoporphyrin + Magnesium cation + H2O <=> ADP + Orthophosphate + Magnesium protoporphyrin + 2 H+ (R03877, EC 6.6.1.1). Catalysed by magnesium chelatase subunit I: Psefu_4430.
Fe2+ => Fe3+. Oxygen + 4 Fe2+ + 4 H+ <=> 4 Fe3+ + 2 H2O (R00078, EC 1.16.3.1). Catalysed by bacterioferritin: Psefu_0668, Psefu_0328, Psefu_1336.
Heme => Heme O. Heme + H2O + trans,trans-Farnesyl diphosphate <=> Heme O + Diphosphate (R07411, EC 2.5.1.141). Catalysed by heme o synthase: Psefu_1015.
Heme => Biliverdin-IX-delta + Fe2+. Heme + 3 Reduced acceptor + 3 Oxygen <=> Biliverdin-IX-delta + CO + Fe2+ + 3 Acceptor + 3 H2O (R11816, EC 1.14.99.58). Catalysed by heme oxygenase (biliverdin-IX-beta and delta-forming): Psefu_1485.
Heme => Biliverdin-IX-beta + Fe2+. Heme + 3 Reduced acceptor + 3 Oxygen <=> Biliverdin-IX-beta + CO + Fe2+ + 3 Acceptor + 3 H2O (R11817, EC 1.14.99.58). Catalysed by heme oxygenase (biliverdin-IX-beta and delta-forming): Psefu_1485.
Cob(I)alamin => Cobamide coenzyme. ATP + Cob(I)alamin <=> Triphosphate + Cobamide coenzyme (R01492, EC 2.5.1.17). Catalysed by cob(I)alamin adenosyltransferase: Psefu_3550; cob(I)alamin adenosyltransferase: Psefu_1874.
Cobinamide => Adenosyl cobinamide. ATP + Cobinamide <=> Triphosphate + Adenosyl cobinamide (R07268, EC 2.5.1.17). Catalysed by cob(I)alamin adenosyltransferase: Psefu_3550; cob(I)alamin adenosyltransferase: Psefu_1874.

Compounds on the reference map, across all species:
L-Glutamate; Heme; Glycine; L-Threonine; Cobamide coenzyme; 5-Aminolevulinate; Bilirubin; Biliverdin; Cytochrome c; Cob(II)alamin; Siroheme; Cob(I)alamin; Porphobilinogen; Aquacob(III)alamin; Hydroxymethylbilane; Uroporphyrinogen III; Protoporphyrinogen IX; Hemoglobin; Chlorophyllide; Protoporphyrin; Precorrin 2; Uroporphyrin III; 4,5-Dioxopentanoate; Cyanocobalamin; Protochlorophyllide; L-Glutamyl-tRNA(Glu); Transferrin[Fe(II)]2; Dimethylbenzimidazole; Transferrin[Fe(III)]2; (R)-1-Aminopropan-2-ol; Coproporphyrinogen III; Aminoimidazole ribotide; Magnesium protoporphyrin; (S)-4-Amino-5-oxopentanoate; D-1-Aminopropan-2-ol O-phosphate; Magnesium protoporphyrin monomethyl ester; N1-(5-Phospho-alpha-D-ribosyl)-5,6-dimethylbenzimidazole; Chlorophyll a; Chlorophyll b; Uroporphyrinogen I; Uroporphyrin I; Coproporphyrinogen I; Coproporphyrin I; Coproporphyrin III; Precorrin 3A; Cobyrinate; Cobinamide; alpha-Ribazole; Coenzyme F430; Sirohydrochlorin; Apoferritin; Apotransferrin; Oxyhemoglobin; Myoglobin; Cytochrome a; Catalase; Peroxidase; (3Z)-Phycocyanobilin; Bilirubin beta-diglucuronide; L-Urobilinogen; I-Urobilinogen; D-Urobilinogen; L-Urobilin; Urobilin; D-Urobilin; Pheophytin a; Bacteriopheophytin; (3Z)-Phycoerythrobilin; (3Z)-Phytochromobilin; Precorrin 6Y; Precorrin 6X; Hydrogenobyrinate; Precorrin 3B; Precorrin 4; Precorrin 8X; Precorrin 5; Hydrogenobyrinate a,c diamide; Cob(II)yrinate a,c diamide; Cob(I)yrinate a,c diamide; Adenosyl cobyrinate a,c diamide; Adenosyl cobyrinate hexaamide; Adenosyl cobinamide; Adenosyl cobinamide phosphate; Adenosine-GDP-cobinamide; Bacteriochlorophyll a; Bacteriochlorophyll b; Cobalt-sirohydrochlorin; Cobalt-precorrin 4; Cobalt-precorrin 6; Cobalt-dihydro-precorrin 6; Cobalt-precorrin 8; 15,16-Dihydrobiliverdin; 13(1)-Hydroxy-magnesium-protoporphyrin IX 13-monomethyl ester; 13(1)-Oxo-magnesium-protoporphyrin IX 13-monomethyl ester; Divinylprotochlorophyllide; Divinyl chlorophyllide a; Divinylchlorophyll a; Zn-Bacteriochlorophyll a; L-Threonine O-3-phosphate; Fe2+; Fe3+; Heme A; Heme O; Cobalt-precorrin 5A; Cobalt-precorrin 5B; Cobalt-precorrin 7; 7(1)-Hydroxychlorophyllide a; Chlorophyllide b; Cobalt-factor III; Pheophorbide a; Red chlorophyll catabolite; Pyropheophorbide a; Primary fluorescent chlorophyll catabolite; 7(1)-Hydroxychlorophyll a; 3-Vinylbacteriochlorophyllide a; 3-Hydroxyethylbacteriochlorophyllide a; 3-Hydroxyethylchlorophyllide a; Bacteriochlorophyllide a; Bacteriochlorophyllide b; 8-Ethyl-12-methyl-3-vinylbacteriochlorophyllide d; Bacteriochlorophyllide d; Bacteriochlorophyllide c; Bacteriochlorophyll d; Bacteriochlorophyll c; Ferritin; 5-Oxo-delta-bilirubin; Geranylgeranyl bacteriochlorophyllide a; Fe-coproporphyrin III; 8,12-Diethyl-3-vinylbacteriochlorophyllide d; 12-Ethyl-8-propyl-3-vinylbacteriochlorophyllide d; 12-Ethyl-8-isobutyl-3-vinylbacteriochlorophyllide d; 8-Ethyl-12-methylbacteriochlorophyllide d; 8,12-Diethylbacteriochlorophyllide d; 12-Ethyl-8-propylbacteriochlorophyllide d; 12-Ethyl-8-isobutylbacteriochlorophyllide d; Geranylgeranyl bacteriochlorophyllide b; Nickel-sirohydrochlorin; Nickel-sirohydrochlorin a,c-diamide; 15,17(3)-Seco-F430-17(3)-acid; Bacteriochlorophyllide e; Biliverdin-IX-delta; Biliverdin-IX-beta; 5-Hydroxybenzimidazole; 12,18-Didecarboxysiroheme; Dihydro-heme d1; Heme d1; 5-Methoxybenzimidazole; 5-Methoxy-6-methylbenzimidazole

Name of this pathway: Porphyrin metabolism - Pseudomonas fulva
KEGG pathway pfv00860
Class: Metabolism > Metabolism of cofactors and vitamins

Porphyrins are a group of chemical compounds with the backbone ring structure consisting of four linked pyrrole units. Metal complexes of porphyrins, as well as those of corrinoids with the one-carbon shorter ring structure, play important biological roles. They include iron-containing heme, magnesium-containing chlorophyll, nickel-containing coenzyme F430 and cobalt-containing cobamide (such as vitamin B12 coenzyme) as shown in this map.

Modules complete in this genome:
Heme biosynthesis, plants and bacteria, glutamate => heme (M00121)
Cobalamin biosynthesis, cobyrinate a,c-diamide => cobalamin (M00122)
Siroheme biosynthesis, glutamyl-tRNA => siroheme (M00846)

Related pathways:
Purine metabolism; Alanine, aspartate and glutamate metabolism; Glycine, serine and threonine metabolism; Riboflavin metabolism
